Organism: Physcomitrium patens
Source: MapMan bin assignment (PLAZA 5.0)

Genes assigned to this bin (4):
- LOC112273072 (FHA domain-containing protein FHA2)
- LOC112276088 (FHA domain-containing protein FHA2)
- LOC112276932 (FHA domain-containing protein FHA2)
- Pp3c23_3920

MapMan bin: Chromatin organisation > nucleosome remodeling > ISWI chromatin remodeling complexes > ISWI-CRA complex > component FHA
Identifier: 12.4.2.3.3
Parent bin: Chromatin organisation > nucleosome remodeling > ISWI chromatin remodeling complexes > ISWI-CRA complex
